Tricarboxylic acid cycle in Microlunatus flavus

Class: Carbohydrate metabolism. Proteins placed by automatic annotation (unreviewed entries).

Sub-pathway: (S)-malate from fumarate
Step 1 of 1: fumarate hydratase (EC 4.2.1.2). Genes: fumC (SAMN05421756_107134, A0A1H9KB03)
  (S)-malate = fumarate + H2O [RHEA:12460]

Sub-pathway: isocitrate from oxaloacetate
Step 1 of 2: citrate synthase (unknown stereospecificity) (EC 2.3.3.16); citrate (Si)-synthase (EC 2.3.3.1). Genes: SAMN05421756_11075 (A0A1H9MD52)
  oxaloacetate + acetyl-CoA + H2O = citrate + CoA + H(+) [RHEA:16845]
Step 2 of 2: aconitate hydratase (EC 4.2.1.3). Genes: SAMN05421756_11515 (A0A1H9NI05)
  citrate = D-threo-isocitrate [RHEA:10336]

Sub-pathway: succinyl-CoA from 2-oxoglutarate (dehydrogenase route)
Step 1 of 1: dihydrolipoyllysine-residue succinyltransferase (EC 2.3.1.61); oxoglutarate dehydrogenase (succinyl-transferring) (EC 1.2.4.2). Genes: SAMN05421756_10372 (A0A1H9EWD9)
  N(6)-[(R)-dihydrolipoyl]-L-lysyl-[protein] + succinyl-CoA = N(6)-[(R)-S(8)-succinyldihydrolipoyl]-L-lysyl-[protein] + CoA [RHEA:15213]
  N(6)-[(R)-lipoyl]-L-lysyl-[protein] + 2-oxoglutarate + H(+) = N(6)-[(R)-S(8)-succinyldihydrolipoyl]-L-lysyl-[protein] + CO2 [RHEA:12188]

Sub-pathway: succinate from succinyl-CoA (ligase route)
Step 1 of 1: succinate--CoA ligase (ADP-forming) (EC 6.2.1.5); succinate--CoA ligase (GDP-forming) (EC 6.2.1.4). Genes: sucD (SAMN05421756_11024, A0A1H9MA86), sucC (SAMN05421756_11025, A0A1H9MAK6)
  succinate + ATP + CoA = succinyl-CoA + ADP + phosphate [RHEA:17661]
  GTP + succinate + CoA = succinyl-CoA + GDP + phosphate [RHEA:22120]

Not placed at a step:
Other members. Genes: SAMN05421756_10874 (A0A1H9KYP5)
